Predicted complex BTBD10-CUL3-KCTD20-KLHL13 and others
Organism: Homo sapiens
Complex Portal accession: CPX-24501

Components:
- KLHL18 (Kelch-like protein 18, UniProt O94889)
- CUL3 (Cullin-3, UniProt Q13618)
- KLHL24 (Kelch-like protein 24, UniProt Q6TFL4)
- KCTD20 (BTB/POZ domain-containing protein KCTD20, UniProt Q7Z5Y7)
- BTBD10 (BTB/POZ domain-containing protein 10, UniProt Q9BSF8)
- KLHL42 (Kelch-like protein 42, UniProt Q9P2K6)
- KLHL13 (Kelch-like protein 13, UniProt Q9P2N7)

hu.MAP: huMAP3_02073.1
Evidence: machine learning method evidence used in automatic assertion (ECO:0008004)